NAD(+) biosynthesis in Candidatus Venteria ishoeyi

Class: Cofactor biosynthesis. Proteins placed by automatic annotation (unreviewed entries).

Sub-pathway: iminoaspartate from L-aspartate (oxidase route)
Step 1 of 1: L-aspartate oxidase (EC 1.4.3.16). Genes: nadB (MBHS_03678, A0A1H6FDR6)
  L-aspartate + O2 = iminosuccinate + H2O2 [RHEA:25876]

Sub-pathway: nicotinate D-ribonucleotide from nicotinate
Step 1 of 1: nicotinate phosphoribosyltransferase (EC 6.3.4.21). Genes: pncB2 (MBHS_03121, A0A1H6FDL4)
  5-phospho-alpha-D-ribose 1-diphosphate + nicotinate + ATP + H2O = nicotinate beta-D-ribonucleotide + ADP + phosphate + diphosphate [RHEA:36163]

Sub-pathway: nicotinate D-ribonucleotide from quinolinate
Step 1 of 1: nicotinate-nucleotide diphosphorylase (carboxylating) (EC 2.4.2.19). Genes: nadC (MBHS_04668, A0A1H6FI98)
  nicotinate beta-D-ribonucleotide + CO2 + diphosphate = quinolinate + 5-phospho-alpha-D-ribose 1-diphosphate + 2 H(+) [RHEA:12733]

Sub-pathway: deamido-NAD(+) from nicotinate D-ribonucleotide
Step 1 of 1: nicotinate-nucleotide adenylyltransferase (EC 2.7.7.18). Genes: nadD (MBHS_02874, A0A1H6FA88)
  nicotinate beta-D-ribonucleotide + ATP + H(+) = deamido-NAD(+) + diphosphate [RHEA:22860]

Sub-pathway: NAD(+) from deamido-NAD(+) (ammonia route)
Step 1 of 1: NAD(+) synthase (EC 6.3.1.5). Genes: nadE (MBHS_04285, A0A1H6FFH8)
  deamido-NAD(+) + NH4(+) + ATP = AMP + diphosphate + NAD(+) + H(+) [RHEA:21188]

Not placed at a step:
Other members. Genes: nadA (MBHS_04483, A0A1H6FGP1)
